Methane metabolism - Xanthomonas sacchari
KEGG pathway xsa00680
Organism: Xanthomonas sacchari (Prokaryotes > Bacteria > other Gammaproteobacteria > Xanthomonas)
Projected from a reference pathway through KEGG orthologs, so not all of it need apply to this organism.
Class: Metabolism > Energy metabolism

Methane is metabolized principally by methanotrophs and methanogens in the global carbon cycle. Methanotrophs consume methane as the only source of carbon, while methanogens produce methane as a metabolic byproduct. Methylotrophs, which are microorganisms that can obtain energy for growth by oxidizing one-carbon compounds, such as methanol and methane, are situated between methanotrophs and methanogens. Methanogens can obtain energy for growth by converting a limited number of substrates to methane under anaerobic conditions. Three types of methanogenic pathways are known: CO2 to methane, methanol to methane, and acetate to methane. Methanogens use 2-mercaptoethanesulfonate (CoM; coenzyme M) as the terminal methyl carrier in methanogenesis and have four enzymes for CoM biosynthesis. Coenzyme B-Coenzyme M heterodisulfide reductase (Hdr), requiring for the final reaction steps of methanogenic pathway, is divided into two types: cytoplasmic HdrABC in most methanogens and membrane-bound HdrED in Methanosarcina species. In methanotrophs and methyltrophs methane is oxidized to form formaldehyde, which is at the diverging point for further oxidation to CO2 for energy source and assimilation for biosynthesis. There are three pathways that convert formaldehyde to C2 or C3 compounds: serine pathway, ribulose monophosphate pathway, and xylulose monophosphate pathway. The first two pathways are found in prokaryotes and the third is found in yeast. As a special case of methylotrophs, various amines can be used as carbon sources in trimethylamine metabolism.

Serine biosynthesis, glycerate-3P => serine (module M00020, partly present)
1. 3-Phospho-D-glycerate => 3-Phosphonooxypyruvate. 3-Phospho-D-glycerate + NAD+ <=> 3-Phosphonooxypyruvate + NADH + H+ (R01513, EC 1.1.1.95). Catalysed by D-3-phosphoglycerate dehydrogenase / 2-oxoglutarate reductase: SB85_01315, SB85_15045.
2. 3-Phosphonooxypyruvate => O-Phospho-L-serine. O-Phospho-L-serine + 2-Oxoglutarate <=> 3-Phosphonooxypyruvate + L-Glutamate (R04173, EC 2.6.1.52). Catalysed by phosphoserine aminotransferase: SB85_03090.
3. O-Phospho-L-serine => L-Serine. Reaction R00582. No gene is listed for this step.

Further reactions
  Glycine => L-Serine. 5,10-Methylenetetrahydrofolate + Glycine + H2O <=> Tetrahydrofolate + L-Serine (R00945, EC 2.1.2.1). Catalysed by glycine hydroxymethyltransferase: glyA (SB85_09210).
  2-Phospho-D-glycerate <=> Phosphoenolpyruvate. 2-Phospho-D-glycerate <=> Phosphoenolpyruvate + H2O (R00658, EC 4.2.1.11). Catalysed by enolase 1/2/3: eno (SB85_19975).
  Phosphoenolpyruvate => Oxaloacetate. Orthophosphate + Oxaloacetate <=> H2O + Phosphoenolpyruvate + CO2 (R00345, EC 4.1.1.31). Catalysed by phosphoenolpyruvate carboxylase: SB85_08915.
  Oxaloacetate => (S)-Malate. (S)-Malate + NAD+ <=> Oxaloacetate + NADH + H+ (R00342, EC 1.1.1.37). Catalysed by malate dehydrogenase: SB85_08030.
  Acetate <=> Acetyl-CoA. ATP + Acetate + CoA <=> AMP + Diphosphate + Acetyl-CoA (R00235, EC 6.2.1.1). Catalysed by acetyl-CoA synthetase: SB85_12445.
  (2R)-3-Sulfolactate => 3-Sulfopyruvate. (2R)-3-Sulfolactate + NAD+ <=> 3-Sulfopyruvate + NADH + H+ (R07136, EC 1.1.1.37). Catalysed by malate dehydrogenase: SB85_08030.
  Glycerone phosphate <=> D-Fructose 1,6-bisphosphate. D-Fructose 1,6-bisphosphate <=> Glycerone phosphate + D-Glyceraldehyde 3-phosphate (R01068, EC 4.1.2.13). Catalysed by fructose-bisphosphate aldolase, class I: SB85_17955.
  D-Fructose 1,6-bisphosphate => D-Fructose 6-phosphate. D-Fructose 1,6-bisphosphate + H2O <=> D-Fructose 6-phosphate + Orthophosphate (R00762, EC 3.1.3.11). Catalysed by fructose-1,6-bisphosphatase I: SB85_12730.
  D-Fructose 6-phosphate => D-Fructose 1,6-bisphosphate. ATP + D-Fructose 6-phosphate <=> ADP + D-Fructose 1,6-bisphosphate (R00756, EC 2.7.1.11). Catalysed by ATP-dependent phosphofructokinase / diphosphate-dependent phosphofructokinase: SB85_17420.
  Methanol => Formaldehyde. Methanol + 2 Ferricytochrome cL <=> Formaldehyde + 2 Ferrocytochrome cL + 2 H+ (R01146, EC 1.1.2.10). Catalysed by lanthanide-dependent methanol dehydrogenase: SB85_16585.
  L-Serine => 5,10-Methylenetetrahydromethanopterin. L-Serine + 5,6,7,8-Tetrahydromethanopterin <=> 5,10-Methylenetetrahydromethanopterin + Glycine + H2O (R09099, EC 2.1.2.1). Catalysed by glycine hydroxymethyltransferase: glyA.
  2-Phospho-D-glycerate <=> 3-Phospho-D-glycerate (R01518, EC 5.4.2.11). Catalysed by 2,3-bisphosphoglycerate-dependent phosphoglycerate mutase: gpmA (SB85_19060).
  Pyruvate => Phosphoenolpyruvate. ATP + Pyruvate + H2O <=> AMP + Phosphoenolpyruvate + Orthophosphate (R00199, EC 2.7.9.2). Catalysed by pyruvate, water dikinase: SB85_02655.
  Formaldehyde <=> S-(Hydroxymethyl)glutathione. Glutathione + Formaldehyde <=> S-(Hydroxymethyl)glutathione (R06982, EC 4.4.1.22). Catalysed by S-(hydroxymethyl)glutathione synthase: SB85_16995.
  S-(Hydroxymethyl)glutathione => S-Formylglutathione. S-(Hydroxymethyl)glutathione + NAD+ <=> S-Formylglutathione + NADH + H+ (R06983, EC 1.1.1.284). Catalysed by S-(hydroxymethyl)glutathione dehydrogenase / alcohol dehydrogenase: SB85_16605, SB85_16990.
  S-Formylglutathione => Formate. S-Formylglutathione + H2O <=> Formate + Glutathione (R00527, EC 3.1.2.12). Catalysed by S-formylglutathione hydrolase: SB85_17000.

Compounds on the reference map, across all species
CO2; Pyruvate; Acetyl-CoA; Acetate; Oxaloacetate; Glycine; Glyoxylate; Formate; L-Serine; Formaldehyde; Phosphoenolpyruvate; L-Tyrosine; D-Fructose 6-phosphate; Tetrahydrofolate; Glycerone phosphate; D-Glyceraldehyde 3-phosphate; Methanol; 5,10-Methylenetetrahydrofolate; (S)-Malate; Hydroxypyruvate; Glycerone; 3-Phospho-D-glycerate; D-Ribulose 5-phosphate; Methylamine; Acetyl phosphate; D-Xylulose 5-phosphate; CO; D-Glycerate; 2-Oxoadipate; D-Fructose 1,6-bisphosphate; Tyramine; Dimethylamine; Trimethylamine; Sulfoacetaldehyde; 2-Phospho-D-glycerate; Methanofuran; Coenzyme F420; Formylmethanofuran; O-Phospho-L-serine; S-Formylglutathione; N-Methyl-L-glutamate; Reduced coenzyme F420; Trimethylamine N-oxide; 5,6,7,8-Tetrahydromethanopterin; 5-Formyl-5,6,7,8-tetrahydromethanopterin; Methane; 3-Phosphonooxypyruvate; Coenzyme M; 2-(Methylthio)ethanesulfonate; 5,10-Methenyltetrahydromethanopterin; L-Malyl-CoA; 5,10-Methylenetetrahydromethanopterin; 5-Methyl-5,6,7,8-tetrahydromethanopterin; Coenzyme B; 5-Amino-6-(1-D-ribitylamino)uracil; Coenzyme M 7-mercaptoheptanoylthreonine-phosphate heterodisulfide; 3-Sulfopyruvate; D-arabino-Hex-3-ulose 6-phosphate; (2R)-O-Phospho-3-sulfolactate; (2R)-3-Sulfolactate; S-(Hydroxymethyl)glutathione; (R)-(Homo)2-citrate; 2-Oxopimelate; 2-Oxosuberate; 7-Oxoheptanoic acid; 7-Mercaptoheptanoic acid; 7-Mercaptoheptanoylthreonine; (-)-threo-Iso(homo)2-citrate; (R)-(Homo)3-citrate; (-)-threo-Iso(homo)3-citrate; 5-Methyl-H4SPT; Tetrahydrosarcinapterin; Coenzyme F420-3; Coenzyme F420-1; Coenzyme F420-0; 7,8-Didemethyl-8-hydroxy-5-deazariboflavin; (2S)-Lactyl-2-diphospho-5'-guanosine; (2S)-2-Phospholactate; cis-(Homo)2-aconitate; cis-(Homo)3-aconitate; gamma-Glutamyltyramine; (5-Formylfuran-3-yl)methyl phosphate; [5-(Aminomethyl)furan-3-yl]methyl phosphate; [5-(Aminomethyl)furan-3-yl]methyl diphosphate; (4-{4-[2-(gamma-L-Glutamylamino)ethyl]phenoxymethyl}furan-2-yl)methanamine; 5-Amino-5-(4-hydroxybenzyl)-6-(D-ribitylimino)-5,6-dihydrouracil; Dehydro coenzyme F420-0; Enolpyruvoyl-2-diphospho-5'-guanosine

Related pathways
  Glycolysis / Gluconeogenesis; Pentose phosphate pathway; Glycine, serine and threonine metabolism; Lysine biosynthesis; Glyoxylate and dicarboxylate metabolism; Other carbon fixation pathways; Riboflavin metabolism; Folate biosynthesis; Nitrogen metabolism; Sulfur metabolism
